KBase model GCF_000069925.1: Pentose phosphate pathway
Organism: Candidatus Phytoplasma australiense
8 reactions.
The model file names no subsystems; reactions are grouped by the subsystem or pathway that their identifiers have in BiGG, VMH, KEGG or MetaCyc, so a group may be only a fragment of its pathway.

- D-arabino-6-Phospho-hex-3-ulose => Formaldehyde + D-Ribulose5-phosphate in the cytosol. D-arabino-hex-3-ulose-6-phosphate formaldehyde-lyase (D-ribulose-5-phosphate-forming) (EC 4.1.2.43), no gene assigned. KEGG R05338.
- D-Ribulose5-phosphate => ribose-5-phosphate in the cytosol. D-ribose-5-phosphate aldose-ketose-isomerase (EC 5.3.1.6), no gene assigned. KEGG R01056.
- ADP + H+ + ribose-5-phosphate => ATP + D-Ribose in the cytosol. ATP:D-ribose 5-phosphotransferase (EC 2.7.1.15), no gene assigned. KEGG R01051.
- ATP + ribose-5-phosphate => AMP + H+ + PRPP in the cytosol. ATP:D-ribose-5-phosphate diphosphotransferase (EC 2.7.6.1), no gene assigned. KEGG R01049.
- Acetaldehyde + Glyceraldehyde3-phosphate => deoxyribose-5-phosphate in the cytosol. 2-deoxy-D-ribose-5-phosphate acetaldehyde-lyase (D-glyceraldehyde-3-phosphate-forming) (EC 4.1.2.4), no gene assigned. KEGG R01066.
- deoxyribose-5-phosphate => deoxyribose-1-phosphate in the cytosol. 2-Deoxy-D-ribose 1-phosphate 1,5-phosphomutase (EC 5.4.2.7), no gene assigned. KEGG R02749.
- Glyceraldehyde3-phosphate + Sedoheptulose7-phosphate => ribose-5-phosphate + D-Xylulose5-phosphate in the cytosol. Sedoheptulose-7-phosphate:D-glyceraldehyde-3-phosphate glycolaldehyde transferase (EC 2.2.1.1), no gene assigned. KEGG R01641.
- D-Xylulose5-phosphate => D-Ribulose5-phosphate in the cytosol. D-Ribulose-5-phosphate 3-epimerase (EC 5.1.3.1), no gene assigned. KEGG R01529.